Lipoprotein biosynthesis (signal peptide cleavage) in Tepidimonas fonticaldi

Class: Protein modification. Proteins placed by automatic annotation (unreviewed entries).

Other members. Genes: lspA (A9O67_04290, A0A1A6DUB7)
